Glutathione metabolism in Limimonas halophila

Class: Sulfur metabolism. Proteins placed by automatic annotation (unreviewed entries).

Member: glutathione gamma-glutamate hydrolase (EC 3.4.19.13); gamma-glutamyltransferase (EC 2.3.2.2). Genes: SAMN05216241_10937 (A0A1G7TFF2)
  an S-substituted glutathione + H2O = an S-substituted L-cysteinylglycine + L-glutamate [RHEA:59468]
  glutathione + H2O = L-cysteinylglycine + L-glutamate [RHEA:28807]
  an N-terminal (5-L-glutamyl)-[peptide] + an alpha-amino acid = 5-L-glutamyl amino acid + an N-terminal L-alpha-aminoacyl-[peptide] [RHEA:23904]
